Acetyl-CoA biosynthesis in Paenilisteria rocourtiae

Class: Metabolic intermediate biosynthesis. Proteins placed by automatic annotation (unreviewed entries).

Sub-pathway: acetyl-CoA from acetate
Step 1 of 2: acetate kinase (EC 2.7.2.1). Genes: ackA (DFP96_104126, A0A4R6ZM45)
  acetate + ATP = acetyl phosphate + ADP [RHEA:11352]
